7,8-dihydroneopterin triphosphate biosynthesis in Hydrogenobacter thermophilus TK-6

Class: Cofactor biosynthesis. Proteins placed by automatic annotation (unreviewed entries).

Sub-pathway: 7,8-dihydroneopterin triphosphate from GTP
Step 1 of 1: GTP cyclohydrolase I (EC 3.5.4.16). Genes: folE (HTH_1087, D3DI93)
  GTP + H2O = 7,8-dihydroneopterin 3'-triphosphate + formate + H(+) [RHEA:17473]
